Organism: Davidia involucrata
Source: MapMan bin assignment (PLAZA 5.0)

Component mtRPS2 (1):
Dinv43956

Component mtRPS13 or psRPS13 (1):
Dinv27376

Component mtRPS15 (2):
Dinv23312, Dinv30485

Component mtRPS16 (2):
Dinv36778, Dinv42332

Component mtRPS17 (2):
Dinv12627, Dinv31498

Component mtRPS18 (2):
Dinv25093, Dinv28648

Component mtRPS21 or psRPS21 (2):
Dinv33347, Dinv38468

Component mtRPS3 (1):
Dinv06676

Component mtRPS4 (1):
Dinv18903

Component mtRPS5 (1):
Dinv29371

Component mtRPS6 (1):
Dinv41416

Component mtRPS11 (1):
Dinv41818

MapMan bin: Protein biosynthesis > organelle machinery > mitochondrial ribosome > small ribosomal subunit proteome
Identifier: 17.7.1.2
Parent bin: Protein biosynthesis > organelle machinery > mitochondrial ribosome
Child terms with annotated genes: Protein biosynthesis > organelle machinery > mitochondrial ribosome > small ribosomal subunit proteome > component mtRPS2 (1); Protein biosynthesis > organelle machinery > mitochondrial ribosome > small ribosomal subunit proteome > component mtRPS13 or psRPS13 (1); Protein biosynthesis > organelle machinery > mitochondrial ribosome > small ribosomal subunit proteome > component mtRPS15 (2); Protein biosynthesis > organelle machinery > mitochondrial ribosome > small ribosomal subunit proteome > component mtRPS16 (2); Protein biosynthesis > organelle machinery > mitochondrial ribosome > small ribosomal subunit proteome > component mtRPS17 (2); Protein biosynthesis > organelle machinery > mitochondrial ribosome > small ribosomal subunit proteome > component mtRPS18 (2); Protein biosynthesis > organelle machinery > mitochondrial ribosome > small ribosomal subunit proteome > component mtRPS21 or psRPS21 (2); Protein biosynthesis > organelle machinery > mitochondrial ribosome > small ribosomal subunit proteome > component mtRPS3 (1); Protein biosynthesis > organelle machinery > mitochondrial ribosome > small ribosomal subunit proteome > component mtRPS4 (1); Protein biosynthesis > organelle machinery > mitochondrial ribosome > small ribosomal subunit proteome > component mtRPS5 (1); Protein biosynthesis > organelle machinery > mitochondrial ribosome > small ribosomal subunit proteome > component mtRPS6 (1); Protein biosynthesis > organelle machinery > mitochondrial ribosome > small ribosomal subunit proteome > component mtRPS11 (1)
